# Phosphonate and phosphinate metabolism - Oceanicola sp. D3
KEGG pathway ocd00440
Organism: Oceanicola sp. D3 (Prokaryotes > Bacteria > Alphaproteobacteria > Oceanicola)
Genes are placed on KEGG's reference pathway by orthology. The organism may not use every step.
Only part of this genome's gene assignments is listed here.
Class: Metabolism > Metabolism of other amino acids

Natural products containing carbon-phosphorous bonds, so-called C-P compounds, are derivatives of phosphonate and phosphinate with substitution of alkyl group for hydrogen of phosphorus-hydrogen bonds. C-P compounds have been found in many organisms, but only protists and bacteria, mostly Actinobacteria, have biosynthetic capacity. A common reaction in the biosynthetic pathway is C-P bond forming reaction from phosphoenolpyruvate (PEP) to phosphonopyruvate (PnPy) catalyzed by PEP phosphomutase. 2-Aminoethylphosphonate (AEP) is the most abundant C-P compound in the natural world. AEP derivatives include phosphonoprotein, phosphonoglycan, and phosphonolipid. Other known C-P compounds are bioactive substances used in medicine (antibiotics) and agriculture (herbicide) such as fosfomycin, FR-33289, rhizocticin, and bialaphos.

## Reactions
* Methylphosphonate => alpha-D-Ribose 1-methylphosphonate 5-triphosphate. ATP + Methylphosphonate <=> alpha-D-Ribose 1-methylphosphonate 5-triphosphate + Adenine (R10185, EC 2.7.8.37). Catalysed by alpha-D-ribose 1-methylphosphonate 5-triphosphate synthase subunit PhnL: phnL (FHY55_04570); alpha-D-ribose 1-methylphosphonate 5-triphosphate synthase subunit PhnI: FHY55_04550; alpha-D-ribose 1-methylphosphonate 5-triphosphate synthase subunit PhnH: phnH (FHY55_04545); alpha-D-ribose 1-methylphosphonate 5-triphosphate synthase subunit PhnG: phnG (FHY55_04540).
* alpha-D-Ribose 1-methylphosphonate 5-triphosphate => alpha-D-Ribose 1-methylphosphonate 5-phosphate. alpha-D-Ribose 1-methylphosphonate 5-triphosphate + H2O <=> alpha-D-Ribose 1-methylphosphonate 5-phosphate + Diphosphate (R10186, EC 3.6.1.63). Catalysed by alpha-D-ribose 1-methylphosphonate 5-triphosphate diphosphatase: FHY55_04580.
* alpha-D-Ribose 1-methylphosphonate 5-phosphate => Methane + alpha-D-Ribose 1,2-cyclic phosphate 5-phosphate. alpha-D-Ribose 1-methylphosphonate 5-phosphate + S-Adenosyl-L-methionine + Reduced acceptor <=> alpha-D-Ribose 1,2-cyclic phosphate 5-phosphate + Methane + L-Methionine + 5'-Deoxyadenosine + Acceptor (R10204, EC 4.7.1.1). Catalysed by alpha-D-ribose 1-methylphosphonate 5-phosphate C-P lyase: FHY55_04560.
* alpha-D-Ribose 1,2-cyclic phosphate 5-phosphate => D-Ribose 1,5-bisphosphate. alpha-D-Ribose 1,2-cyclic phosphate 5-phosphate + H2O <=> D-Ribose 1,5-bisphosphate (R10205, EC 3.1.4.55). Catalysed by phosphoribosyl 1,2-cyclic phosphate phosphodiesterase: FHY55_14050.
